# Glyoxylate and dicarboxylate metabolism - Lutibacter profundi
KEGG pathway lut00630
Organism: Lutibacter profundi (Prokaryotes > Bacteria > Bacteroidota > Lutibacter)
Projected from a reference pathway through KEGG orthologs, so not all of it need apply to this organism.
Class: Metabolism > Carbohydrate metabolism

Glyoxylate cycle (module M00012, partly present)
Step 1: Acetyl-CoA + Oxaloacetate <=> Citrate. Citrate + CoA <=> Acetyl-CoA + H2O + Oxaloacetate (R00351, EC 2.3.3.1). Catalysed by citrate synthase: gltA (Lupro_04930), Lupro_04935.
Step 2: Citrate <=> cis-Aconitate. Citrate <=> cis-Aconitate + H2O (R01325, EC 4.2.1.3). Catalysed by aconitate hydratase: Lupro_01520.
Step 3: cis-Aconitate <=> Isocitrate. Isocitrate <=> cis-Aconitate + H2O (R01900, EC 4.2.1.3). Catalysed by aconitate hydratase: Lupro_01520.
Step 4: Isocitrate => Glyoxylate. Reaction R00479. No gene is listed for this step.
Step 5: Acetyl-CoA + Glyoxylate => (S)-Malate. Reaction R00472 or R00473 then R10612. No gene is listed for this step.
Step 6: (S)-Malate <=> Oxaloacetate. (S)-Malate + NAD+ <=> Oxaloacetate + NADH + H+ (R00342, EC 1.1.1.37). Catalysed by malate dehydrogenase: Lupro_11510.

Propanoyl-CoA metabolism, propanoyl-CoA => succinyl-CoA (module M00741, partly present)
Step 1: Propanoyl-CoA => (S)-Methylmalonyl-CoA. ATP + Propanoyl-CoA + HCO3- <=> ADP + Orthophosphate + (S)-Methylmalonyl-CoA (R01859, EC 6.4.1.3). Catalysed by propionyl-CoA carboxylase beta subunit: Lupro_11755.
Step 2: (S)-Methylmalonyl-CoA => (R)-Methylmalonyl-CoA. (R)-Methylmalonyl-CoA <=> (S)-Methylmalonyl-CoA (R02765, EC 5.1.99.1). Catalysed by methylmalonyl-CoA/ethylmalonyl-CoA epimerase: Lupro_10020.
Step 3: (R)-Methylmalonyl-CoA <=> Succinyl-CoA (R00833, EC 5.4.99.2). Catalysed by methylmalonyl-CoA mutase: Lupro_05470, Lupro_05475.

Further reactions
* Acetyl-CoA => Acetoacetyl-CoA. 2 Acetyl-CoA <=> CoA + Acetoacetyl-CoA (R00238, EC 2.3.1.9). Catalysed by acetyl-CoA C-acetyltransferase: Lupro_00255.
* (2S)-Ethylmalonyl-CoA <=> (2R)-Ethylmalonyl-CoA (R09979, EC 5.1.99.1). Catalysed by methylmalonyl-CoA/ethylmalonyl-CoA epimerase: Lupro_10020.
* Glycine => L-Serine. 5,10-Methylenetetrahydrofolate + Glycine + H2O <=> Tetrahydrofolate + L-Serine (R00945, EC 2.1.2.1). Catalysed by glycine hydroxymethyltransferase: glyA (Lupro_01850).
* Glycine => Ammonia. Glycine + Tetrahydrofolate + NAD+ <=> 5,10-Methylenetetrahydrofolate + Ammonia + CO2 + NADH + H+ (R01221, EC 1.4.1.27). Catalysed by glycine cleavage system P protein (glycine dehydrogenase): Lupro_12370; dihydrolipoyl dehydrogenase: Lupro_03770, Lupro_10670; glycine cleavage system T protein (aminomethyltransferase): Lupro_01875; glycine cleavage system H protein: Lupro_07200.
* Formate <=> CO2. Formate + NAD+ <=> H+ + CO2 + NADH (R00519, EC 1.17.1.9). Catalysed by formate dehydrogenase major subunit: Lupro_00305.
* L-Glutamate => L-Glutamine. ATP + L-Glutamate + Ammonia <=> ADP + Orthophosphate + L-Glutamine (R00253, EC 6.3.1.2). Catalysed by glutamine synthetase: Lupro_11985.
* D-Glycerate => 2-Phospho-D-glycerate. D-Glycerate + ATP <=> 2-Phospho-D-glycerate + ADP (R08572, EC 2.7.1.165). Catalysed by glycerate 2-kinase: Lupro_01720.
* Acetate => Acetyl-CoA. ATP + Acetate + CoA <=> AMP + Diphosphate + Acetyl-CoA (R00235, EC 6.2.1.1). Catalysed by acetyl-CoA synthetase: Lupro_04265.

Compounds on the reference map, across all species
Oxygen; CO2; Ammonia; Pyruvate; Acetyl-CoA; L-Glutamate; 2-Oxoglutarate; Hydrogen peroxide; Acetate; Oxaloacetate; Glycine; Succinate; Glyoxylate; Formate; L-Glutamine; L-Serine; Succinyl-CoA; Propanoyl-CoA; Glycerone phosphate; Butanoyl-CoA; (S)-Malate; Citrate; Glycolate; Hydroxypyruvate; 3-Phospho-D-glycerate; Oxalate; D-Glycerate; Glycolaldehyde; Isocitrate; Oxalyl-CoA; Acetoacetyl-CoA; cis-Aconitate; meso-Tartaric acid; 2-Phospho-D-glycerate; (S)-Methylmalonyl-CoA; Formyl-CoA; Crotonoyl-CoA; Pentanoyl-CoA; (R,R)-Tartaric acid; Dihydroxyfumarate; 2-Phosphoglycolate; 4-Hydroxy-2-oxoglutarate; 2-Hydroxy-3-oxopropanoate; D-Ribulose 1,5-bisphosphate; (R)-Methylmalonyl-CoA; Ethylene glycol; Mesaconate; 3-Ethylmalate; 3-Oxalomalate; 3-Propylmalate; Formyl phosphate; 2-Hydroxy-3-oxoadipate; 2-Hydroxy-3-oxosuccinate; trans-2,3-Epoxysuccinate; (R)-3-Hydroxybutanoyl-CoA; L-threo-3-Methylaspartate; L-Malyl-CoA; L-erythro-3-Methylmalyl-CoA; 2-Methylfumaryl-CoA; N-Formylderivatives; (2S)-Ethylmalonyl-CoA; (2S)-Methylsuccinyl-CoA; (2R)-Ethylmalonyl-CoA; D-Ribulose 1-phosphate

Modules complete in this genome
* Glycine cleavage system (M00621)

Related pathways
* Glycolysis / Gluconeogenesis; Citrate cycle (TCA cycle); Pentose phosphate pathway; Ascorbate and aldarate metabolism; Fatty acid degradation; Purine metabolism; Alanine, aspartate and glutamate metabolism; Glycine, serine and threonine metabolism; Pyruvate metabolism; Carbon fixation by Calvin cycle; Vitamin B6 metabolism; Nitrogen metabolism
